Organism: Nesterenkonia sedimenti. Proteins placed by automatic annotation (unreviewed entries).

Sub-pathway: L-tryptophan from chorismate
Step 1 of 5: anthranilate synthase (EC 4.1.3.27). Genes: trpE (HGQ17_09450, A0A7X8TKG2)
  chorismate + L-glutamine = anthranilate + pyruvate + L-glutamate + H(+) [RHEA:21732]
Step 2 of 5: anthranilate phosphoribosyltransferase (EC 2.4.2.18). Genes: trpD (HGQ17_08915, A0A7X8YE14)
  N-(5-phospho-beta-D-ribosyl)anthranilate + diphosphate = 5-phospho-alpha-D-ribose 1-diphosphate + anthranilate [RHEA:11768]
Step 4 of 5: indole-3-glycerol-phosphate synthase (EC 4.1.1.48). Genes: trpC (HGQ17_09430, A0A7X8TJZ8)
  1-(2-carboxyphenylamino)-1-deoxy-D-ribulose 5-phosphate + H(+) = (1S,2R)-1-C-(indol-3-yl)glycerol 3-phosphate + CO2 + H2O [RHEA:23476]
Step 5 of 5: tryptophan synthase (EC 4.2.1.20). Genes: trpA (HGQ17_09420, A0A7X8YE75), trpB (HGQ17_09425, A0A7X8YED4)
  (1S,2R)-1-C-(indol-3-yl)glycerol 3-phosphate + L-serine = D-glyceraldehyde 3-phosphate + L-tryptophan + H2O [RHEA:10532]

Pathway: L-tryptophan biosynthesis (amino-acid biosynthesis) in Nesterenkonia sedimenti.
